UDP-alpha-D-glucuronate biosynthesis in Anoxybacillus suryakundensis

Class: Nucleotide-sugar biosynthesis. Proteins placed by automatic annotation (unreviewed entries).

Sub-pathway: UDP-alpha-D-glucuronate from UDP-alpha-D-glucose
Step 1 of 1: UDP-glucose 6-dehydrogenase (EC 1.1.1.22). Genes: Ga0061060_103225 (A0A0K6GLK4), Ga0061060_11533 (A0A0K6GQB8)
  UDP-alpha-D-glucose + 2 NAD(+) + H2O = UDP-alpha-D-glucuronate + 2 NADH + 3 H(+) [RHEA:23596]
